Pathway: Methane metabolism - Tenacibaculum pacificus
KEGG pathway tpac00680
Organism: Tenacibaculum pacificus (Prokaryotes > Bacteria > Bacteroidota > Tenacibaculum)
Projected from a reference pathway through KEGG orthologs, so not all of it need apply to this organism.
Class: Metabolism > Energy metabolism

Methane is metabolized principally by methanotrophs and methanogens in the global carbon cycle. Methanotrophs consume methane as the only source of carbon, while methanogens produce methane as a metabolic byproduct. Methylotrophs, which are microorganisms that can obtain energy for growth by oxidizing one-carbon compounds, such as methanol and methane, are situated between methanotrophs and methanogens. Methanogens can obtain energy for growth by converting a limited number of substrates to methane under anaerobic conditions. Three types of methanogenic pathways are known: CO2 to methane, methanol to methane, and acetate to methane. Methanogens use 2-mercaptoethanesulfonate (CoM; coenzyme M) as the terminal methyl carrier in methanogenesis and have four enzymes for CoM biosynthesis. Coenzyme B-Coenzyme M heterodisulfide reductase (Hdr), requiring for the final reaction steps of methanogenic pathway, is divided into two types: cytoplasmic HdrABC in most methanogens and membrane-bound HdrED in Methanosarcina species. In methanotrophs and methyltrophs methane is oxidized to form formaldehyde, which is at the diverging point for further oxidation to CO2 for energy source and assimilation for biosynthesis. There are three pathways that convert formaldehyde to C2 or C3 compounds: serine pathway, ribulose monophosphate pathway, and xylulose monophosphate pathway. The first two pathways are found in prokaryotes and the third is found in yeast. As a special case of methylotrophs, various amines can be used as carbon sources in trimethylamine metabolism.

[Serine biosynthesis, glycerate-3P => serine (module M00020, partly present)]
Step 1: 3-Phospho-D-glycerate => 3-Phosphonooxypyruvate. 3-Phospho-D-glycerate + NAD+ <=> 3-Phosphonooxypyruvate + NADH + H+ (R01513, EC 1.1.1.95). Catalysed by D-3-phosphoglycerate dehydrogenase / 2-oxoglutarate reductase: PG913_01210, serA (PG913_03390), PG913_06995.
Step 2: 3-Phosphonooxypyruvate => O-Phospho-L-serine. O-Phospho-L-serine + 2-Oxoglutarate <=> 3-Phosphonooxypyruvate + L-Glutamate (R04173, EC 2.6.1.52). Catalysed by phosphoserine aminotransferase: serC (PG913_06990).
Step 3: O-Phospho-L-serine => L-Serine. Reaction R00582. No gene is listed for this step.

[Formaldehyde assimilation, xylulose monophosphate pathway (module M00344, partly present)]
Step 1: Formaldehyde => Glycerone. Reaction R01440. No gene is listed for this step.
Step 2: Glycerone => Glycerone phosphate. Reaction R01011. No gene is listed for this step.
Step 3: Glycerone phosphate <=> D-Fructose 1,6-bisphosphate. D-Fructose 1,6-bisphosphate <=> Glycerone phosphate + D-Glyceraldehyde 3-phosphate (R01068, EC 4.1.2.13). Catalysed by fructose-bisphosphate aldolase, class II: fbaA (PG913_02335).
Step 4: D-Fructose 1,6-bisphosphate => D-Fructose 6-phosphate. D-Fructose 1,6-bisphosphate + H2O <=> D-Fructose 6-phosphate + Orthophosphate (R00762, EC 3.1.3.11). Catalysed by fructose-1,6-bisphosphatase I: fbp (PG913_12245).

[Further reactions]
Glycine => L-Serine. 5,10-Methylenetetrahydrofolate + Glycine + H2O <=> Tetrahydrofolate + L-Serine (R00945, EC 2.1.2.1). Catalysed by glycine hydroxymethyltransferase: PG913_05580.
2-Phospho-D-glycerate <=> Phosphoenolpyruvate. 2-Phospho-D-glycerate <=> Phosphoenolpyruvate + H2O (R00658, EC 4.2.1.11). Catalysed by enolase 1/2/3: eno (PG913_09090).
Oxaloacetate => (S)-Malate. (S)-Malate + NAD+ <=> Oxaloacetate + NADH + H+ (R00342, EC 1.1.1.37). Catalysed by malate dehydrogenase: mdh (PG913_10060).
Coenzyme M 7-mercaptoheptanoylthreonine-phosphate heterodisulfide => Coenzyme B + Coenzyme M. Coenzyme M 7-mercaptoheptanoylthreonine-phosphate heterodisulfide + Dihydromethanophenazine <=> Coenzyme B + Coenzyme M + Methanophenazine (R04540, EC 1.8.98.1). Catalysed by heterodisulfide reductase subunit D: PG913_04495.
Acetate <=> Acetyl phosphate. ATP + Acetate <=> ADP + Acetyl phosphate (R00315, EC 2.7.2.1). Catalysed by acetate kinase: PG913_02455.
Acetyl phosphate <=> Acetyl-CoA. Acetyl-CoA + Orthophosphate <=> CoA + Acetyl phosphate (R00230, EC 2.3.1.8). Catalysed by phosphate acetyltransferase: pta (PG913_02450).
Acetate <=> Acetyl-CoA. ATP + Acetate + CoA <=> AMP + Diphosphate + Acetyl-CoA (R00235, EC 6.2.1.1). Catalysed by acetyl-CoA synthetase: acs (PG913_03805).
(2R)-3-Sulfolactate => 3-Sulfopyruvate. (2R)-3-Sulfolactate + NAD+ <=> 3-Sulfopyruvate + NADH + H+ (R07136, EC 1.1.1.37). Catalysed by malate dehydrogenase: mdh.
L-Serine => 5,10-Methylenetetrahydromethanopterin. L-Serine + 5,6,7,8-Tetrahydromethanopterin <=> 5,10-Methylenetetrahydromethanopterin + Glycine + H2O (R09099, EC 2.1.2.1). Catalysed by glycine hydroxymethyltransferase: PG913_05580.
2-Phospho-D-glycerate <=> 3-Phospho-D-glycerate (R01518, EC 5.4.2.12). Catalysed by 2,3-bisphosphoglycerate-independent phosphoglycerate mutase: gpmI (PG913_01830).

[Compounds on the reference map, across all species]
CO2; Pyruvate; Acetyl-CoA; Acetate; Oxaloacetate; Glycine; Glyoxylate; Formate; L-Serine; Formaldehyde; Phosphoenolpyruvate; L-Tyrosine; D-Fructose 6-phosphate; Tetrahydrofolate; Glycerone phosphate; D-Glyceraldehyde 3-phosphate; Methanol; 5,10-Methylenetetrahydrofolate; (S)-Malate; Hydroxypyruvate; Glycerone; 3-Phospho-D-glycerate; D-Ribulose 5-phosphate; Methylamine; Acetyl phosphate; D-Xylulose 5-phosphate; CO; D-Glycerate; 2-Oxoadipate; D-Fructose 1,6-bisphosphate; Tyramine; Dimethylamine; Trimethylamine; Sulfoacetaldehyde; 2-Phospho-D-glycerate; Methanofuran; Coenzyme F420; Formylmethanofuran; O-Phospho-L-serine; S-Formylglutathione; N-Methyl-L-glutamate; Reduced coenzyme F420; Trimethylamine N-oxide; 5,6,7,8-Tetrahydromethanopterin; 5-Formyl-5,6,7,8-tetrahydromethanopterin; Methane; 3-Phosphonooxypyruvate; Coenzyme M; 2-(Methylthio)ethanesulfonate; 5,10-Methenyltetrahydromethanopterin; L-Malyl-CoA; 5,10-Methylenetetrahydromethanopterin; 5-Methyl-5,6,7,8-tetrahydromethanopterin; Coenzyme B; 5-Amino-6-(1-D-ribitylamino)uracil; Coenzyme M 7-mercaptoheptanoylthreonine-phosphate heterodisulfide; 3-Sulfopyruvate; D-arabino-Hex-3-ulose 6-phosphate; (2R)-O-Phospho-3-sulfolactate; (2R)-3-Sulfolactate; S-(Hydroxymethyl)glutathione; (R)-(Homo)2-citrate; 2-Oxopimelate; 2-Oxosuberate; 7-Oxoheptanoic acid; 7-Mercaptoheptanoic acid; 7-Mercaptoheptanoylthreonine; (-)-threo-Iso(homo)2-citrate; (R)-(Homo)3-citrate; (-)-threo-Iso(homo)3-citrate; 5-Methyl-H4SPT; Tetrahydrosarcinapterin; Coenzyme F420-3; Coenzyme F420-1; Coenzyme F420-0; 7,8-Didemethyl-8-hydroxy-5-deazariboflavin; (2S)-Lactyl-2-diphospho-5'-guanosine; (2S)-2-Phospholactate; cis-(Homo)2-aconitate; cis-(Homo)3-aconitate; gamma-Glutamyltyramine; (5-Formylfuran-3-yl)methyl phosphate; [5-(Aminomethyl)furan-3-yl]methyl phosphate; [5-(Aminomethyl)furan-3-yl]methyl diphosphate; (4-{4-[2-(gamma-L-Glutamylamino)ethyl]phenoxymethyl}furan-2-yl)methanamine; 5-Amino-5-(4-hydroxybenzyl)-6-(D-ribitylimino)-5,6-dihydrouracil; Dehydro coenzyme F420-0; Enolpyruvoyl-2-diphospho-5'-guanosine

[Related pathways]
Glycolysis / Gluconeogenesis; Pentose phosphate pathway; Glycine, serine and threonine metabolism; Lysine biosynthesis; Glyoxylate and dicarboxylate metabolism; Other carbon fixation pathways; Riboflavin metabolism; Folate biosynthesis; Nitrogen metabolism; Sulfur metabolism
